Glycerophospholipid metabolism in Mycolicibacterium brisbanense

Class: Membrane lipid metabolism. Proteins placed by automatic annotation (unreviewed entries).

Member: glycerol-3-phosphate dehydrogenase [NAD(P)(+)] (EC 1.1.1.94); glycerol-3-phosphate dehydrogenase (NAD(+)) (EC 1.1.1.8). Genes: gpsA (RMCB_5362, A0A100W477), gpsA (RMCB_2734, A0A124DZW6)
  sn-glycerol 3-phosphate + NAD(+) = dihydroxyacetone phosphate + NADH + H(+) [RHEA:11092]
  sn-glycerol 3-phosphate + NADP(+) = dihydroxyacetone phosphate + NADPH + H(+) [RHEA:11096]
